# Glutathione metabolism - Clavelina lepadiformis (light-bulb sea squirt)
KEGG pathway clep00480
Organism: Clavelina lepadiformis (light-bulb sea squirt) (Eukaryotes > Animals > other Chordates > Tunicates)
Projected from a reference pathway through KEGG orthologs, so not all of it need apply to this organism.
Only part of this genome's gene assignments is listed here.
Class: Metabolism > Metabolism of other amino acids

Reactions
L-Glutamate => gamma-L-Glutamyl-L-cysteine. ATP + L-Glutamate + L-Cysteine <=> ADP + Orthophosphate + gamma-L-Glutamyl-L-cysteine (R00894, EC 6.3.2.2). Catalysed by glutamate---cysteine ligase catalytic subunit: 143463797.
gamma-L-Glutamyl-L-cysteine => L-Cysteine + 5-Oxoproline. gamma-L-Glutamyl-L-cysteine <=> 5-Oxoproline + L-Cysteine (R02743, EC 4.3.2.9). Catalysed by gamma-glutamylcyclotransferase: 143461924.
5-Oxoproline => L-Glutamate. ATP + 5-Oxoproline + 2 H2O <=> ADP + Orthophosphate + L-Glutamate (R00251, EC 3.5.2.9). Catalysed by 5-oxoprolinase (ATP-hydrolysing): 143453452.
NADPH + Glutathione disulfide => NADP+ + Glutathione. 2 Glutathione + NADP+ <=> Glutathione disulfide + NADPH + H+ (R00115, EC 1.8.1.7). Catalysed by glutathione reductase (NADPH): 143465831.
Cys-Gly => Glycine + L-Cysteine. Cys-Gly + H2O <=> L-Cysteine + Glycine (R00899, EC 3.4.11.1, 3.4.11.2). Catalysed by leucyl aminopeptidase: 143468508; aminopeptidase N: 143469428.
(5-L-Glutamyl)-L-amino acid <=> 5-Oxoproline + L-Amino acid (R03749, EC 4.3.2.9). Catalysed by gamma-glutamylcyclotransferase: 143461924.
Glutathione => Glutathione disulfide. Insulin + 2 Glutathione <=> Reduced insulin + Glutathione disulfide (R02824, EC 1.8.4.2). Catalysed by protein-disulfide reductase (glutathione): 143460807.
R-S-Cysteinylglycine => S-Substituted L-cysteine + Glycine. R-S-Cysteinylglycine + H2O <=> S-Substituted L-cysteine + Glycine (R04951, EC 3.4.11.1, 3.4.11.2). Catalysed by leucyl aminopeptidase: 143468508; aminopeptidase N: 143469428.
Glutathione => Glutathione disulfide. Protein dithiol + Glutathione disulfide <=> Protein disulfide + 2 Glutathione (R03915, EC 1.8.4.2). Catalysed by protein-disulfide reductase (glutathione): 143460807.
Glutathione => Glutathione disulfide. 2 Glutathione + ROOH <=> Glutathione disulfide + H2O + ROH (R12578, EC 1.11.1.27). Catalysed by peroxiredoxin 6: 143469374.
Tryparedoxin => Tryparedoxin disulfide. 2'-Deoxyribonucleoside diphosphate + Tryparedoxin disulfide + H2O <=> Ribonucleoside diphosphate + Tryparedoxin (R08363, EC 1.17.4.1). Catalysed by ribonucleoside-diphosphate reductase subunit M1: 143472149.
Trypanothione => Trypanothione disulfide. 2'-Deoxyribonucleoside diphosphate + Trypanothione disulfide + H2O <=> Ribonucleoside diphosphate + Trypanothione (R08364, EC 1.17.4.1). Catalysed by ribonucleoside-diphosphate reductase subunit M1: 143472149.
NADP+ => NADPH. Isocitrate + NADP+ <=> 2-Oxoglutarate + CO2 + NADPH + H+ (R00267, EC 1.1.1.42). Catalysed by isocitrate dehydrogenase: 143446570, 143453211.
NADP+ => NADPH. 6-Phospho-D-gluconate + NADP+ <=> D-Ribulose 5-phosphate + CO2 + NADPH + H+ (R01528, EC 1.1.1.44). Catalysed by 6-phosphogluconate dehydrogenase: 143449959.
NADP+ => NADPH. beta-D-Glucose 6-phosphate + NADP+ <=> D-Glucono-1,5-lactone 6-phosphate + NADPH + H+ (R02736, EC 1.1.1.363, 1.1.1.49). Catalysed by glucose-6-phosphate 1-dehydrogenase: 143459186.
L-Ornithine => Putrescine. L-Ornithine <=> Putrescine + CO2 (R00670, EC 4.1.1.17). Catalysed by ornithine decarboxylase: 143448855, 143462364.
